Organism: Leucothrix pacifica. Proteins placed by automatic annotation (unreviewed entries).

Other members. Genes: DKW60_08360 (A0A317CIT0)

Pathway: poly-(R)-3-hydroxybutanoate biosynthesis (biopolymer metabolism) in Leucothrix pacifica.
